# Protein homeostasis > ubiquitin-proteasome system > ubiquitin-fold protein conjugation > ubiquitin conjugation (ubiquitylation) > ubiquitin-ligase E3 activities > RING-domain E3 ligase activities > E3 ubiquitin ligase (LOG2/LUL)

Organism: Carpinus fangiana
Source: MapMan bin assignment (PLAZA 5.0)

Genes assigned to this bin (3):
- Cfa011328
- Cfa015584
- Cfa017541

Identifier: 19.2.2.1.4.3.10
Parent bin: Protein homeostasis > ubiquitin-proteasome system > ubiquitin-fold protein conjugation > ubiquitin conjugation (ubiquitylation) > ubiquitin-ligase E3 activities > RING-domain E3 ligase activities
